Tetrahydrofolylpolyglutamate biosynthesis in Salmo trutta

Class: Cofactor biosynthesis. Proteins placed by automatic annotation (unreviewed entries).

Member: tetrahydrofolate synthase (EC 6.3.2.17). Genes: FPGS (A0A673Y2U3)
  (6S)-5,6,7,8-tetrahydrofolyl-(gamma-L-Glu)(n) + L-glutamate + ATP = (6S)-5,6,7,8-tetrahydrofolyl-(gamma-L-Glu)(n+1) + ADP + phosphate + H(+) [RHEA:10580]
Other members. Genes: FPGS (A0A674A7W7)
